Target: HSPE1
Organism: Homo sapiens
Evidence: text mining, prediction, high-throughput screens or automatic expansion of pathway diagrams; not curated as such by hand
Identifier: P61604
Protein name: 10 kDa heat shock protein, mitochondrial

Text-mined or predicted regulation:
- Transcription factors without a cited paper, each regulates transcription of HSPE1: ATF3, EP300, HNF4G, HSF1, PPARGC1A, STAT3, TAF1 [ENCODE-proximal]; E2F4 [ARACNe-GTEx, PAZAR, DoRothEA confidence D]; ETS1, FOS, STAT1, TFAP2C, TP53 [PAZAR, DoRothEA confidence D]; HNF4A [ENCODE-proximal, PAZAR, DoRothEA confidence D]; LEF1 [ReMap, DoRothEA confidence D]